Aminobenzoate degradation - Neoundibacterium piscinae
KEGG pathway upi00627
Organism: Neoundibacterium piscinae (Prokaryotes > Bacteria > Betaproteobacteria > Neoundibacterium)
Projected from a reference pathway through KEGG orthologs, so not all of it need apply to this organism.
Class: Metabolism > Xenobiotics biodegradation and metabolism

Reactions
- Anthraniloyl-CoA => 2-Amino-5-oxocyclohex-1-enecarbonyl-CoA. Anthraniloyl-CoA + Oxygen + 2 NADH + 2 H+ <=> 2-Amino-5-oxocyclohex-1-enecarbonyl-CoA + H2O + 2 NAD+ (R03998, EC 1.14.13.40). Catalysed by anthraniloyl-CoA monooxygenase: EJG51_001925.
- Anthraniloyl-CoA => 2-Amino-5-oxocyclohex-1-enecarbonyl-CoA. Anthraniloyl-CoA + Oxygen + 2 NADPH + 2 H+ <=> 2-Amino-5-oxocyclohex-1-enecarbonyl-CoA + H2O + 2 NADP+ (R03999, EC 1.14.13.40). Catalysed by anthraniloyl-CoA monooxygenase: EJG51_001925.
- Phenol => 4-Hydroxybenzoate. 4-Hydroxybenzoate <=> Phenol + CO2 (R01238, EC 4.1.1.61). Catalysed by flavin prenyltransferase: EJG51_014840.
- Crotonoyl-CoA => (S)-3-Hydroxybutanoyl-CoA. (S)-3-Hydroxybutanoyl-CoA <=> Crotonoyl-CoA + H2O (R03026, EC 4.2.1.17). Catalysed by enoyl-CoA hydratase: EJG51_014975.
- 3-Hydroxyaminophenol <=> Aminohydroquinone (R06988, EC 5.4.4.3). Catalysed by 3-(hydroxyamino)phenol mutase: glnA (EJG51_008165).
- 3-Hydroxyaminophenol <=> 4-Aminocatechol (R09284, EC 5.4.4.3). Catalysed by 3-(hydroxyamino)phenol mutase: glnA.
